Membrane Metabolism in Streptomyces collinus Tu 365
Subsystem of EMBL GEMs Streptomyces collinus Tu 365, a genome-scale metabolic model of Streptomyces collinus Tu 365. It holds 13 reactions and 7 genes.
The model file names no subsystems; reactions are grouped by the subsystem or pathway that their identifiers have in BiGG, VMH, KEGG or MetaCyc, so a group may be only a fragment of its pathway.

- 3 H+ + (S)-Methylmalonyl-CoA + 2 Nicotinamide adenine dinucleotide phosphate - reduced + Arachidic acid => CO2 + Coenzyme A + H2O + 2 Nicotinamide adenine dinucleotide phosphate + Methyl behenic acid in the cytosol. FASm220, encoded by WP_020938242.1.
- 3 H+ + (S)-Methylmalonyl-CoA + 2 Nicotinamide adenine dinucleotide phosphate - reduced + Methyl behenic acid => CO2 + Coenzyme A + H2O + 2 Nicotinamide adenine dinucleotide phosphate + Dimethyl lignoceric acid in the cytosol. FASm240, encoded by WP_020938242.1.
- 3 H+ + (S)-Methylmalonyl-CoA + 2 Nicotinamide adenine dinucleotide phosphate - reduced + Dimethyl lignoceric acid => CO2 + Coenzyme A + H2O + 2 Nicotinamide adenine dinucleotide phosphate + Tri-methyl hexacosanoate in the cytosol. FASm260, encoded by WP_020938242.1.
- 3 H+ + (S)-Methylmalonyl-CoA + 2 Nicotinamide adenine dinucleotide phosphate - reduced + Tri-methyl hexacosanoate => CO2 + Coenzyme A + H2O + 2 Nicotinamide adenine dinucleotide phosphate + Tetra-methyl octacosanoate in the cytosol. FASm280, encoded by WP_020938242.1.
- 2 H+ + 2 Tetra-methyl octacosanoate + Phthiocerol A => 2 H2O + Phthiocerol dimycocerosate A (Mtb) in the cytosol. PDIMAS, encoded by WP_020939947.1.
- 5 L Glutamyl L alanine => L-Alanine + 5-Oxoproline in the cytosol. GGLUCT2, no gene assigned.
- Acyl carrier protein + Arachidyl coenzyme A <=> Coenzyme A + Eicosanoyl-ACP (n-C20:0) in the cytosol. ARACHTA, no gene assigned.
- 14 H+ + 2 Malonyl-CoA + 2 (S)-Methylmalonyl-CoA + 10 Nicotinamide adenine dinucleotide phosphate - reduced + Eicosanoyl-ACP (n-C20:0) => 2 CO2 + 4 Coenzyme A + 5 H2O + 10 Nicotinamide adenine dinucleotide phosphate + Phthiocerol precursor bound ACP in the cytosol. PREPTHS, encoded by WP_020937654.1 and WP_020938242.1 and WP_020942812.1 and WP_078614611.1.
- H2O + Phthiocerol precursor bound ACP => Acyl carrier protein + H+ + Phthiocerol precursor in the cytosol. PREPHACPH, encoded by WP_043479253.1.
- Acyl carrier protein + Phthiocerol precursor bound coenzyme A <=> Coenzyme A + Phthiocerol precursor bound ACP in the cytosol. PREPTTA, no gene assigned.
- ATP + Coenzyme A + Phthiocerol precursor => AMP + Diphosphate + Phthiocerol precursor bound coenzyme A in the cytosol. FACOALPREPH, encoded by WP_020938243.1.
- H+ + Phthiocerol precursor => CO2 + Phthiodolone in the cytosol. PHTHDLS, no gene assigned.
- S-Adenosyl-L-methionine + Nicotinamide adenine dinucleotide phosphate - reduced + Phthiodolone => S-Adenosyl-L-homocysteine + Nicotinamide adenine dinucleotide phosphate + Phthiocerol A in the cytosol. PHTHS, no gene assigned.